Pyridoxine 5'-phosphate biosynthesis in Nitrosococcus wardiae

Class: Cofactor biosynthesis. Proteins placed by automatic annotation (unreviewed entries).

Sub-pathway: pyridoxine 5'-phosphate from D-erythrose 4-phosphate
Step 3 of 5: phosphoserine transaminase (EC 2.6.1.52). Genes: serC (E3U44_10275, A0A4P7C0E1)
  4-(phosphooxy)-L-threonine + 2-oxoglutarate = (R)-3-hydroxy-2-oxo-4-phosphooxybutanoate + L-glutamate [RHEA:16573]
  O-phospho-L-serine + 2-oxoglutarate = 3-phosphooxypyruvate + L-glutamate [RHEA:14329]
Step 4 of 5: 4-hydroxythreonine-4-phosphate dehydrogenase (EC 1.1.1.262). Genes: pdxA (E3U44_14655, A0A4P7C2G2)
  4-(phosphooxy)-L-threonine + NAD(+) = 3-amino-2-oxopropyl phosphate + CO2 + NADH [RHEA:32275]
Step 5 of 5: pyridoxine 5'-phosphate synthase (EC 2.6.99.2). Genes: pdxJ (E3U44_09440, A0A4V1AVY0)
  3-amino-2-oxopropyl phosphate + 1-deoxy-D-xylulose 5-phosphate = pyridoxine 5'-phosphate + phosphate + 2 H2O + H(+) [RHEA:15265]
